Biosynthesis of vancomycin group antibiotics - Nostoc carneum
KEGG pathway ncw01055
Organism: Nostoc carneum (Prokaryotes > Bacteria > Cyanobacteriota > Nostoc)
Genes are placed on KEGG's reference pathway by orthology. The organism may not use every step.
Only part of this genome's gene assignments is listed here.
Class: Metabolism > Metabolism of terpenoids and polyketides

Reactions:
  dTDP-glucose => dTDP-4-oxo-6-deoxy-D-glucose. dTDP-glucose <=> dTDP-4-oxo-6-deoxy-D-glucose + H2O (R06513, EC 4.2.1.46). Catalysed by dTDP-glucose 4,6-dehydratase: NIES2107_67130.
